A KEGG organism pathway
Organism: Gardnerella vaginalis HMP9231 (Prokaryotes > Bacteria > Actinomycetota > Gardnerella)
The steps and any description are KEGG's general ones. This genome's genes are matched to them by orthology.

## Genes
  HMPREF9231_0927: peptidyl-prolyl cis-trans isomerase, cyclophilin-type [K03767; EC 5.2.1.8]

This pathway is Viral life cycle - HIV-1 - Gardnerella vaginalis HMP9231.
KEGG pathway gvh03250
Class: Genetic Information Processing > Information processing in viruses
